Pentose and glucuronate interconversions in Eubacterium cellulosolvens 6
Subsystem of AGORA2 Eubacterium cellulosolvens 6, a genome-scale metabolic model of Eubacterium cellulosolvens 6, version 2.01. It holds 5 reactions and 7 genes.

- D-ribose <-> D-ribulose in the cytosol. D ribose aldose ketose isomerase, encoded by g.2673.peg.824.
- L-Ribulose 5-phosphate <-> L-Xylulose 5-phosphate in the cytosol. L-ribulose-5-phosphate 3-epimerase (EC 5.1.3.22, 5.-.-.-), encoded by 633697.3.1335_38.peg.
- L-Ribulose 5-phosphate <-> D-xylulose 5-phosphate(2-) in the cytosol. L-ribulose-phosphate 4-epimerase (EC 5.1.3.4), encoded by g.2673.peg.2413 or g.2673.peg.207.
- H2O + 2 NAD+ + UDPglucose <-> 3 H+ + 2 NADH + UDP-D-glucuronate in the cytosol. UDPglucoseNAD+ oxidoreductase (EC 1.1.1.22), encoded by g.2673.peg.17 or g.2673.peg.613.
- aldehydo-D-xylose <-> D-xylulose in the cytosol. xylose isomerase (EC 5.3.1.5), encoded by g.2673.peg.2618.

Genes: g.2673.peg.824, 633697.3.1335_38.peg, g.2673.peg.2413, g.2673.peg.207, g.2673.peg.17, g.2673.peg.613, g.2673.peg.2618